Lysine biosynthesis in Sulfolobus acidocaldarius DSM 639

Genome GCF_000012285.1 (Crenarchaeota); 5 of 12 orthologous groups present.

- MetL1, Aspartate kinase (COG0527; EC 2.7.2.4): SACI_RS06755 (WP_011278244.1, 447 aa)
  L-aspartate + ATP = 4-phospho-L-aspartate + ADP
- Asd, Aspartate-semialdehyde dehydrogenase (COG0136; EC 1.2.1.11): SACI_RS06750 (WP_011278243.1, 350 aa), SACI_RS10385 (WP_011278942.1, 352 aa), SACI_RS11460 (WP_011279150.1, 354 aa)
  L-aspartate 4-semialdehyde + phosphate + NADP(+) = 4-phospho-L-aspartate + NADPH + H(+)
- DapA, 4-hydroxy-tetrahydrodipicolinate synthase (COG0329; EC 4.3.3.7): SACI_RS00775 (WP_011277084.1, 285 aa), SACI_RS01090 (WP_011277145.1, 288 aa)
  L-aspartate 4-semialdehyde + pyruvate = (2S,4S)-4-hydroxy-2,3,4,5-tetrahydrodipicolinate + H2O + H(+)
- ARO8, 2-aminoadipate aminotransferase (COG1167; EC 2.6.1.39): SACI_RS04840 (WP_011277873.1, 379 aa), SACI_RS07190 (WP_011278330.1, 399 aa)
  L-2-aminoadipate + 2-oxoglutarate = 2-oxoadipate + L-glutamate
- LysX, LysW-2-aminoadipate ligase (COG0189; EC 6.3.2.43): SACI_RS03605 (WP_015385490.1, 285 aa), SACI_RS04745 (WP_257719740.1, 253 aa), SACI_RS07740 (WP_011278435.1, 282 aa)
  [amino-group carrier protein]-C-terminal-L-glutamate + L-2-aminoadipate + ATP = [amino-group carrier protein]-C-terminal-N-(1,4-dicarboxybutan-1-yl)-L-glutamine + ADP + phosphate + H(+)
Not found in this genome: DapB (COG0289), DapD (COG2171), AbgB (COG1473), DapF (COG0253), LysA (COG0019), Lys2b (COG3320), Saccharopine reductase (COG1748)
